BMI1: predicted functional interactions
Reactome functional interaction network. Organism: Homo sapiens.

- BMI1 has a predicted functional interaction (classifier score) with ASXL1 (0.89), CBFB (0.91), CREBBP (0.89), CUX1 (0.92), DNMT3B (0.89), E2F6 (0.89), EED (0.96), EZH2 (0.95), GATA4 (0.91), H2AC4 (0.91), ING3 (0.89), KDM2B (0.93), PCGF1 (0.91), RUNX1 (0.92), SOX2 (0.93), SUZ12 (0.89), UBE3A (0.91), YY1 (0.91).